Pyridoxine 5'-phosphate biosynthesis in Filimonas effusa

Class: Cofactor biosynthesis. Proteins placed by automatic annotation (unreviewed entries).

Sub-pathway: pyridoxine 5'-phosphate from D-erythrose 4-phosphate
Step 3 of 5: phosphoserine transaminase (EC 2.6.1.52). Genes: serC (ESB13_19500, A0A4Q1D490)
  4-(phosphooxy)-L-threonine + 2-oxoglutarate = (R)-3-hydroxy-2-oxo-4-phosphooxybutanoate + L-glutamate [RHEA:16573]
  O-phospho-L-serine + 2-oxoglutarate = 3-phosphooxypyruvate + L-glutamate [RHEA:14329]
Step 5 of 5: pyridoxine 5'-phosphate synthase (EC 2.6.99.2). Genes: pdxJ (ESB13_01705, A0A4V1MAE1)
  3-amino-2-oxopropyl phosphate + 1-deoxy-D-xylulose 5-phosphate = pyridoxine 5'-phosphate + phosphate + 2 H2O + H(+) [RHEA:15265]
